LOC105031973 targets
Elaeis guineensis, PlantRegMap

Product: ethylene-response factor C3
Method: promoter scan with the factor's binding motif, no further support

Genes with the motif in their promoter (2134):
LOC105031960 LOC105031986 LOC105031993 LOC105032034 LOC105032047 LOC105032124 LOC105032138 LOC105032147 LOC105032156 LOC105032170 LOC105032190 LOC105032220 LOC105032230 LOC105032248 LOC105032254 LOC105032270 LOC105032313 LOC105032333 LOC105032334 LOC105032369 LOC105032383 LOC105032387 LOC105032391 LOC105032402 LOC105032420
LOC105032421 LOC105032435 LOC105032457 LOC105032474 LOC105032502 LOC105032504 LOC105032532 LOC105032564 LOC105032582 LOC105032597 LOC105032613 LOC105032632 LOC105032656 LOC105032674 LOC105032687 LOC105032697 LOC105032703 LOC105032707 LOC105032756 LOC105032758 LOC105032761 LOC105032814 LOC105032825 LOC105032845 LOC105032852
LOC105032869 LOC105032875 LOC105032901 LOC105032902 LOC105032906 LOC105032933 LOC105032939 LOC105032977 LOC105032978 LOC105033005 LOC105033007 LOC105033031 LOC105033035 LOC105033041 LOC105033076 LOC105033081 LOC105033087 LOC105033091 LOC105033100 LOC105033115 LOC105033116 LOC105033119 LOC105033134 LOC105033140 LOC105033144
LOC105033151 LOC105033161 LOC105033176 LOC105033181 LOC105033187 LOC105033226 LOC105033242 LOC105033248 LOC105033252 LOC105033260 LOC105033276 LOC105033286 LOC105033287 LOC105033305 LOC105033313 LOC105033345 LOC105033358 LOC105033360 LOC105033361 LOC105033368 LOC105033369 LOC105033374 LOC105033392 LOC105033394 LOC105033407
LOC105033424 LOC105033438 LOC105033455 LOC105033480 LOC105033484 LOC105033502 LOC105033513 LOC105033524 LOC105033529 LOC105033542 LOC105033543 LOC105033578 LOC105033587 LOC105033589 LOC105033634 LOC105033652 LOC105033680 LOC105033727 LOC105033733 LOC105033739 LOC105033757 LOC105033758 LOC105033764 LOC105033770 LOC105033774
LOC105033786 LOC105033815 LOC105033819 LOC105033827 LOC105033840 LOC105033884 LOC105033897 LOC105033919 LOC105033955 LOC105033982 LOC105033995 LOC105034001 LOC105034005 LOC105034018 LOC105034027 LOC105034071 LOC105034072 LOC105034101 LOC105034122 LOC105034136 LOC105034146 LOC105034176 LOC105034193 LOC105034198 LOC105034220
LOC105034247 LOC105034280 LOC105034283 LOC105034285 LOC105034286 LOC105034288 LOC105034308 LOC105034309 LOC105034311 LOC105034316 LOC105034321 LOC105034336 LOC105034342 LOC105034343 LOC105034399 LOC105034425 LOC105034433 LOC105034450 LOC105034488 LOC105034507 LOC105034520 LOC105034526 LOC105034527 LOC105034535 LOC105034546
LOC105034547 LOC105034556 LOC105034560 LOC105034566 LOC105034568 LOC105034570 LOC105034602 LOC105034614 LOC105034635 LOC105034641 LOC105034655 LOC105034680 LOC105034712 LOC105034727 LOC105034736 LOC105034739 LOC105034771 LOC105034779 LOC105034806 LOC105034859 LOC105034873 LOC105034895 LOC105034914 LOC105034921 LOC105034940
LOC105034947 LOC105034949 LOC105034950 LOC105034963 LOC105034985 LOC105034996 LOC105035063 LOC105035078 LOC105035088 LOC105035106 LOC105035122 LOC105035139 LOC105035148 LOC105035169 LOC105035179 LOC105035192 LOC105035198 LOC105035240 LOC105035272 LOC105035276 LOC105035285 LOC105035305 LOC105035310 LOC105035327 LOC105035344
LOC105035363 LOC105035376 LOC105035383 LOC105035394 LOC105035400 LOC105035427 LOC105035436 LOC105035485 LOC105035497 LOC105035509 LOC105035541 LOC105035555 LOC105035565 LOC105035573 LOC105035581 LOC105035584 LOC105035596 LOC105035622 LOC105035652 LOC105035665 LOC105035700 LOC105035717 LOC105035743 LOC105035754 LOC105035757
LOC105035760 LOC105035774 LOC105035820 LOC105035854 LOC105035892 LOC105035900 LOC105035906 LOC105035917 LOC105035930 LOC105035950 LOC105035954 LOC105035982 LOC105035983 LOC105036023 LOC105036032 LOC105036072 LOC105036073 LOC105036093 LOC105036095 LOC105036111 LOC105036124 LOC105036131 LOC105036141 LOC105036144 LOC105036160
LOC105036211 LOC105036219 LOC105036232 LOC105036247 LOC105036276 LOC105036286 LOC105036303 LOC105036306 LOC105036307 LOC105036341 LOC105036345 LOC105036348 LOC105036367 LOC105036371 LOC105036380 LOC105036383 LOC105036392 LOC105036417 LOC105036431 LOC105036452 LOC105036480 LOC105036483 LOC105036485 LOC105036514 LOC105036553
LOC105036554 LOC105036578 LOC105036616 LOC105036638 LOC105036659 LOC105036685 LOC105036705 LOC105036733 LOC105036734 LOC105036826 LOC105036841 LOC105036850 LOC105036877 LOC105036886 LOC105036905 LOC105036914 LOC105036915 LOC105036921 LOC105036942 LOC105036944 LOC105036959 LOC105036968 LOC105037017 LOC105037034 LOC105037047
LOC105037051 LOC105037057 LOC105037059 LOC105037064 LOC105037068 LOC105037070 LOC105037082 LOC105037083 LOC105037084 LOC105037106 LOC105037120 LOC105037169 LOC105037177 LOC105037181 LOC105037205 LOC105037221 LOC105037245 LOC105037272 LOC105037289 LOC105037305 LOC105037308 LOC105037311 LOC105037325 LOC105037332 LOC105037380
LOC105037381 LOC105037382 LOC105037385 LOC105037390 LOC105037399 LOC105037407 LOC105037436 LOC105037440 LOC105037449 LOC105037482 LOC105037518 LOC105037531 LOC105037532 LOC105037545 LOC105037552 LOC105037558 LOC105037564 LOC105037566 LOC105037573 LOC105037575 LOC105037640 LOC105037641 LOC105037642 LOC105037655 LOC105037710
LOC105037711 LOC105037719 LOC105037732 LOC105037752 LOC105037757 LOC105037759 LOC105037765 LOC105037767 LOC105037821 LOC105037838 LOC105037894 LOC105037903 LOC105037909 LOC105037975 LOC105037982 LOC105037989 LOC105037994 LOC105037996 LOC105038084 LOC105038140 LOC105038141 LOC105038157 LOC105038161 LOC105038179 LOC105038188
LOC105038196 LOC105038220 LOC105038221 LOC105038239 LOC105038252 LOC105038264 LOC105038293 LOC105038313 LOC105038320 LOC105038328 LOC105038338 LOC105038372 LOC105038374 LOC105038400 LOC105038413 LOC105038425 LOC105038428 LOC105038438 LOC105038483 LOC105038513 LOC105038519 LOC105038529 LOC105038548 LOC105038586 LOC105038626
LOC105038648 LOC105038657 LOC105038663 LOC105038664 LOC105038670 LOC105038672 LOC105038681 LOC105038688 LOC105038709 LOC105038712 LOC105038715 LOC105038731 LOC105038734 LOC105038744 LOC105038745 LOC105038747 LOC105038753 LOC105038763 LOC105038768 LOC105038773 LOC105038800 LOC105038817 LOC105038847 LOC105038864 LOC105038865
LOC105038866 LOC105038876 LOC105038886 LOC105038889 LOC105038913 LOC105038924 LOC105038930 LOC105038942 LOC105038970 LOC105038975 LOC105038978 LOC105038981 LOC105038982 LOC105038995 LOC105039001 LOC105039019 LOC105039021 LOC105039024 LOC105039028 LOC105039038 LOC105039042 LOC105039072 LOC105039073 LOC105039117 LOC105039124
LOC105039137 LOC105039157 LOC105039198 LOC105039231 LOC105039235 LOC105039236 LOC105039255 LOC105039256 LOC105039269 LOC105039270 LOC105039296 LOC105039324 LOC105039337 LOC105039362 LOC105039368 LOC105039372 LOC105039383 LOC105039384 LOC105039388 LOC105039393 LOC105039423 LOC105039424 LOC105039440 LOC105039443 LOC105039489
LOC105039496 LOC105039499 LOC105039512 LOC105039535 LOC105039546 LOC105039549 LOC105039578 LOC105039590 LOC105039611 LOC105039659 LOC105039663 LOC105039691 LOC105039701 LOC105039702 LOC105039711 LOC105039713 LOC105039719 LOC105039722 LOC105039724 LOC105039735 LOC105039748 LOC105039753 LOC105039783 LOC105039787 LOC105039788
LOC105039813 LOC105039817 LOC105039819 LOC105039831 LOC105039853 LOC105039890 LOC105039897 LOC105039922 LOC105039940 LOC105039968 LOC105039977 LOC105039984 LOC105039993 LOC105039995 LOC105039999 LOC105040000 LOC105040016 LOC105040026 LOC105040031 LOC105040046 LOC105040047 LOC105040049 LOC105040061 LOC105040076 LOC105040077
LOC105040082 LOC105040088 LOC105040100 LOC105040155 LOC105040158 LOC105040168 LOC105040178 LOC105040181 LOC105040197 LOC105040209 LOC105040212 LOC105040239 LOC105040260 LOC105040286 LOC105040300 LOC105040302 LOC105040309 LOC105040328 LOC105040334 LOC105040354 LOC105040392 LOC105040401 LOC105040411 LOC105040441 LOC105040462
LOC105040467 LOC105040476 LOC105040484 LOC105040492 LOC105040493 LOC105040496 LOC105040522 LOC105040526 LOC105040527 LOC105040538 LOC105040542 LOC105040663 LOC105040698 LOC105040740 LOC105040763 LOC105040770 LOC105040781 LOC105040790 LOC105040838 LOC105040840 LOC105040841 LOC105040842 LOC105040845 LOC105040853 LOC105040860
LOC105040864 LOC105040877 LOC105040879 LOC105040897 LOC105040902 LOC105040912 LOC105040916 LOC105040919 LOC105040921 LOC105040924 LOC105040927 LOC105040931 LOC105040934 LOC105040937 LOC105040971 LOC105040991 LOC105040993 LOC105041043 LOC105041052 LOC105041073 LOC105041097 LOC105041109 LOC105041146 LOC105041152 LOC105041153
LOC105041157 LOC105041173 LOC105041189 LOC105041202 LOC105041234 LOC105041239 LOC105041264 LOC105041269 LOC105041271 LOC105041272 LOC105041276 LOC105041284 LOC105041298 LOC105041328 LOC105041359 LOC105041369 LOC105041394 LOC105041415 LOC105041437 LOC105041440 LOC105041457 LOC105041464 LOC105041467 LOC105041468 LOC105041476
LOC105041504 LOC105041519 LOC105041546 LOC105041550 LOC105041555 LOC105041576 LOC105041577 LOC105041592 LOC105041595 LOC105041604 LOC105041611 LOC105041623 LOC105041631 LOC105041636 LOC105041658 LOC105041659 LOC105041664 LOC105041701 LOC105041704 LOC105041707 LOC105041708 LOC105041718 LOC105041756 LOC105041767 LOC105041779
LOC105041799 LOC105041806 LOC105041828 LOC105041838 LOC105041844 LOC105041899 LOC105041913 LOC105041922 LOC105041923 LOC105041928 LOC105041943 LOC105041993 LOC105041994 LOC105042001 LOC105042005 LOC105042012 LOC105042022 LOC105042024 LOC105042046 LOC105042062 LOC105042067 LOC105042080 LOC105042081 LOC105042095 LOC105042115
LOC105042133 LOC105042138 LOC105042153 LOC105042154 LOC105042160 LOC105042182 LOC105042188 LOC105042189 LOC105042195 LOC105042200 LOC105042201 LOC105042285 LOC105042300 LOC105042332 LOC105042342 LOC105042379 LOC105042381 LOC105042383 LOC105042387 LOC105042395 LOC105042397 LOC105042403 LOC105042406 LOC105042416 LOC105042429
LOC105042442 LOC105042443 LOC105042447 LOC105042458 LOC105042518 LOC105042528 LOC105042531 LOC105042532 LOC105042533 LOC105042543 LOC105042591 LOC105042592 LOC105042604 LOC105042623 LOC105042641 LOC105042682 LOC105042696 LOC105042704 LOC105042726 LOC105042762 LOC105042766 LOC105042767 LOC105042803 LOC105042860 LOC105042862
LOC105042863 LOC105042880 LOC105042904 LOC105042908 LOC105042915 LOC105042923 LOC105042934 LOC105042943 LOC105042945 LOC105042948 LOC105042949 LOC105042996 LOC105043037 LOC105043055 LOC105043066 LOC105043073 LOC105043100 LOC105043114 LOC105043123 LOC105043126 LOC105043142 LOC105043151 LOC105043157 LOC105043160 LOC105043169
LOC105043196 LOC105043200 LOC105043205 LOC105043233 LOC105043244 LOC105043252 LOC105043279 LOC105043300 LOC105043329 LOC105043339 LOC105043358 LOC105043377 LOC105043398 LOC105043417 LOC105043446 LOC105043451 LOC105043457 LOC105043467 LOC105043481 LOC105043517 LOC105043518 LOC105043541 LOC105043569 LOC105043574 LOC105043624
LOC105043666 LOC105043669 LOC105043678 LOC105043704 LOC105043728 LOC105043751 LOC105043753 LOC105043755 LOC105043781 LOC105043787 LOC105043788 LOC105043802 LOC105043807 LOC105043811 LOC105043820 LOC105043822 LOC105043829 LOC105043848 LOC105043883 LOC105043908 LOC105043918 LOC105043926 LOC105043927 LOC105043937 LOC105043940
LOC105043942 LOC105043945 LOC105043948 LOC105043963 LOC105043968 LOC105043973 LOC105043992 LOC105043993 LOC105044004 LOC105044005 LOC105044014 LOC105044022 LOC105044029 LOC105044053 LOC105044084 LOC105044095 LOC105044114 LOC105044131 LOC105044140 LOC105044164 LOC105044177 LOC105044184 LOC105044185 LOC105044201 LOC105044202
LOC105044208 LOC105044216 LOC105044259 LOC105044260 LOC105044274 LOC105044277 LOC105044323 LOC105044325 LOC105044342 LOC105044348 LOC105044363 LOC105044367 LOC105044392 LOC105044395 LOC105044400 LOC105044408 LOC105044411 LOC105044432 LOC105044438 LOC105044455 LOC105044487 LOC105044500 LOC105044526 LOC105044563 LOC105044565
LOC105044580 LOC105044585 LOC105044591 LOC105044595 LOC105044611 LOC105044632 LOC105044637 LOC105044641 LOC105044645 LOC105044664 LOC105044668 LOC105044675 LOC105044687 LOC105044695 LOC105044714 LOC105044757 LOC105044758 LOC105044779 LOC105044781 LOC105044782 LOC105044800 LOC105044817 LOC105044822 LOC105044861 LOC105044866
LOC105044884 LOC105044900 LOC105044903 LOC105044914 LOC105044917 LOC105044929 LOC105044930 LOC105044931 LOC105044937 LOC105044946 LOC105044962 LOC105045010 LOC105045011 LOC105045044 LOC105045045 LOC105045049 LOC105045101 LOC105045110 LOC105045112 LOC105045130 LOC105045150 LOC105045169 LOC105045172 LOC105045175 LOC105045181
LOC105045191 LOC105045214 LOC105045219 LOC105045248 LOC105045251 LOC105045252 LOC105045264 LOC105045265 LOC105045269 LOC105045274 LOC105045292 LOC105045296 LOC105045302 LOC105045311 LOC105045330 LOC105045338 LOC105045358 LOC105045383 LOC105045401 LOC105045402 LOC105045423 LOC105045446 LOC105045466 LOC105045485 LOC105045491
LOC105045513 LOC105045526 LOC105045538 LOC105045541 LOC105045548 LOC105045561 LOC105045562 LOC105045566 LOC105045601 LOC105045603 LOC105045624 LOC105045636 LOC105045661 LOC105045686 LOC105045697 LOC105045709 LOC105045745 LOC105045749 LOC105045756 LOC105045760 LOC105045771 LOC105045827 LOC105045835 LOC105045839 LOC105045840
LOC105045867 LOC105045869 LOC105045881 LOC105045894 LOC105045925 LOC105045953 LOC105045972 LOC105045979 LOC105045991 LOC105046008 LOC105046009 LOC105046010 LOC105046011 LOC105046042 LOC105046055 LOC105046069 LOC105046117 LOC105046142 LOC105046170 LOC105046177 LOC105046182 LOC105046189 LOC105046194 LOC105046206 LOC105046208
LOC105046216 LOC105046222 LOC105046244 LOC105046253 LOC105046257 LOC105046295 LOC105046301 LOC105046326 LOC105046329 LOC105046344 LOC105046357 LOC105046391 LOC105046398 LOC105046406 LOC105046417 LOC105046418 LOC105046424 LOC105046429 LOC105046444 LOC105046452 LOC105046474 LOC105046522 LOC105046530 LOC105046531 LOC105046568
LOC105046606 LOC105046622 LOC105046652 LOC105046681 LOC105046708 LOC105046726 LOC105046738 LOC105046750 LOC105046778 LOC105046784 LOC105046812 LOC105046819 LOC105046862 LOC105046933 LOC105046967 LOC105046969 LOC105046976 LOC105046978 LOC105046984 LOC105046996 LOC105047014 LOC105047039 LOC105047062 LOC105047142 LOC105047149
LOC105047175 LOC105047191 LOC105047200 LOC105047206 LOC105047219 LOC105047220 LOC105047244 LOC105047249 LOC105047256 LOC105047263 LOC105047288 LOC105047299 LOC105047309 LOC105047312 LOC105047339 LOC105047353 LOC105047368 LOC105047380 LOC105047405 LOC105047424 LOC105047435 LOC105047449 LOC105047450 LOC105047452 LOC105047458
LOC105047476 LOC105047479 LOC105047494 LOC105047513 LOC105047528 LOC105047534 LOC105047548 LOC105047563 LOC105047570 LOC105047575 LOC105047589 LOC105047606 LOC105047660 LOC105047676 LOC105047681 LOC105047687 LOC105047700 LOC105047739 LOC105047773 LOC105047786 LOC105047809 LOC105047813 LOC105047816 LOC105047850 LOC105047851
LOC105047870 LOC105047875 LOC105047894 LOC105047900 LOC105047928 LOC105047949 LOC105047963 LOC105047971 LOC105048011 LOC105048028 LOC105048029 LOC105048032 LOC105048062 LOC105048063 LOC105048065 LOC105048130 LOC105048146 LOC105048150 LOC105048153 LOC105048201 LOC105048227 LOC105048232 LOC105048250 LOC105048265 LOC105048278
LOC105048279 LOC105048302 LOC105048347 LOC105048357 LOC105048361 LOC105048367 LOC105048383 LOC105048386 LOC105048390 LOC105048414 LOC105048420 LOC105048429 LOC105048459 LOC105048478 LOC105048485 LOC105048486 LOC105048499 LOC105048514 LOC105048517 LOC105048542 LOC105048566 LOC105048568 LOC105048570 LOC105048595 LOC105048603
LOC105048613 LOC105048633 LOC105048665 LOC105048672 LOC105048677 LOC105048693 LOC105048709 LOC105048750 LOC105048796 LOC105048804 LOC105048824 LOC105048833 LOC105048834 LOC105048841 LOC105048854 LOC105048859 LOC105048861 LOC105048878 LOC105048880 LOC105048883 LOC105048905 LOC105048910 LOC105048919 LOC105048921 LOC105048937
LOC105048939 LOC105048958 LOC105048980 LOC105048989 LOC105048995 LOC105049020 LOC105049032 LOC105049047 LOC105049052 LOC105049080 LOC105049086 LOC105049092 LOC105049136 LOC105049157 LOC105049158 LOC105049170 LOC105049182 LOC105049187 LOC105049202 LOC105049209 LOC105049228 LOC105049233 LOC105049234 LOC105049246 LOC105049254
LOC105049258 LOC105049274 LOC105049287 LOC105049311 LOC105049332 LOC105049336 LOC105049344 LOC105049365 LOC105049367 LOC105049375 LOC105049382 LOC105049392 LOC105049401 LOC105049407 LOC105049411 LOC105049454 LOC105049456 LOC105049464 LOC105049470 LOC105049475 LOC105049485 LOC105049496 LOC105049501 LOC105049504 LOC105049522
LOC105049528 LOC105049553 LOC105049563 LOC105049578 LOC105049579 LOC105049580 LOC105049588 LOC105049592 LOC105049608 LOC105049652 LOC105049679 LOC105049682 LOC105049685 LOC105049704 LOC105049709 LOC105049728 LOC105049735 LOC105049743 LOC105049759 LOC105049781 LOC105049821 LOC105049829 LOC105049838 LOC105049850 LOC105049908
LOC105049926 LOC105049971 LOC105050006 LOC105050013 LOC105050027 LOC105050049 LOC105050070 LOC105050072 LOC105050079 LOC105050081 LOC105050088 LOC105050091 LOC105050113 LOC105050115 LOC105050122 LOC105050142 LOC105050157 LOC105050163 LOC105050164 LOC105050168 LOC105050177 LOC105050190 LOC105050217 LOC105050229 LOC105050233
LOC105050242 LOC105050252 LOC105050272 LOC105050277 LOC105050335 LOC105050348 LOC105050361 LOC105050365 LOC105050381 LOC105050408 LOC105050413 LOC105050445 LOC105050450 LOC105050465 LOC105050466 LOC105050507 LOC105050537 LOC105050542 LOC105050553 LOC105050577 LOC105050588 LOC105050611 LOC105050617 LOC105050626 LOC105050652
LOC105050660 LOC105050677 LOC105050682 LOC105050686 LOC105050694 LOC105050696 LOC105050739 LOC105050740 LOC105050744 LOC105050754 LOC105050769 LOC105050793 LOC105050806 LOC105050815 LOC105050832 LOC105050839 LOC105050841 LOC105050848 LOC105050881 LOC105050885 LOC105050901 LOC105050905 LOC105050938 LOC105050943 LOC105050954
LOC105050959 LOC105050969 LOC105051013 LOC105051017 LOC105051031 LOC105051053 LOC105051089 LOC105051092 LOC105051093 LOC105051095 LOC105051096 LOC105051100 LOC105051105 LOC105051119 LOC105051131 LOC105051145 LOC105051172 LOC105051174 LOC105051215 LOC105051225 LOC105051231 LOC105051235 LOC105051237 LOC105051239 LOC105051270
LOC105051291 LOC105051300 LOC105051317 LOC105051322 LOC105051349 LOC105051356 LOC105051362 LOC105051368 LOC105051371 LOC105051381 LOC105051385 LOC105051389 LOC105051390 LOC105051405 LOC105051429 LOC105051456 LOC105051458 LOC105051464 LOC105051466 LOC105051500 LOC105051506 LOC105051525 LOC105051550 LOC105051569 LOC105051570
LOC105051582 LOC105051586 LOC105051603 LOC105051605 LOC105051620 LOC105051623 LOC105051640 LOC105051651 LOC105051669 LOC105051690 LOC105051710 LOC105051718 LOC105051721 LOC105051746 LOC105051769 LOC105051770 LOC105051799 LOC105051801 LOC105051809 LOC105051839 LOC105051851 LOC105051854 LOC105051869 LOC105051874 LOC105051908
LOC105051935 LOC105051937 LOC105051941 LOC105051945 LOC105051953 LOC105052008 LOC105052055 LOC105052060 LOC105052062 LOC105052105 LOC105052106 LOC105052111 LOC105052123 LOC105052144 LOC105052151 LOC105052168 LOC105052175 LOC105052212 LOC105052213 LOC105052218 LOC105052219 LOC105052221 LOC105052227 LOC105052255 LOC105052257
LOC105052268 LOC105052321 LOC105052334 LOC105052340 LOC105052351 LOC105052358 LOC105052365 LOC105052392 LOC105052403 LOC105052453 LOC105052468 LOC105052489 LOC105052508 LOC105052514 LOC105052516 LOC105052533 LOC105052539 LOC105052540 LOC105052546 LOC105052550 LOC105052559 LOC105052566 LOC105052577 LOC105052602 LOC105052603
LOC105052608 LOC105052611 LOC105052619 LOC105052632 LOC105052638 LOC105052641 LOC105052659 LOC105052687 LOC105052715 LOC105052730 LOC105052735 LOC105052755 LOC105052767 LOC105052776 LOC105052811 LOC105052824 LOC105052827 LOC105052860 LOC105052863 LOC105052869 LOC105052879 LOC105052880 LOC105052882 LOC105052888 LOC105052891
LOC105052908 LOC105052936 LOC105052951 LOC105052961 LOC105052974 LOC105052981 LOC105053010 LOC105053018 LOC105053033 LOC105053037 LOC105053068 LOC105053079 LOC105053088 LOC105053099 LOC105053144 LOC105053162 LOC105053167 LOC105053177 LOC105053259 LOC105053279 LOC105053281 LOC105053282 LOC105053288 LOC105053303 LOC105053309
LOC105053318 LOC105053331 LOC105053335 LOC105053351 LOC105053358 LOC105053369 LOC105053373 LOC105053446 LOC105053460 LOC105053477 LOC105053492 LOC105053499 LOC105053515 LOC105053519 LOC105053526 LOC105053537 LOC105053539 LOC105053556 LOC105053610 LOC105053643 LOC105053660 LOC105053671 LOC105053732 LOC105053757 LOC105053766
LOC105053769 LOC105053777 LOC105053803 LOC105053804 LOC105053824 LOC105053840 LOC105053846 LOC105053854 LOC105053870 LOC105053875 LOC105053881 LOC105053883 LOC105053884 LOC105053893 LOC105053903 LOC105053933 LOC105053949 LOC105053974 LOC105053994 LOC105053995 LOC105053999 LOC105054002 LOC105054012 LOC105054019 LOC105054047
LOC105054076 LOC105054090 LOC105054102 LOC105054106 LOC105054107 LOC105054114 LOC105054118 LOC105054124 LOC105054135 LOC105054152 LOC105054162 LOC105054169 LOC105054181 LOC105054191 LOC105054215 LOC105054227 LOC105054319 LOC105054324 LOC105054343 LOC105054354 LOC105054365 LOC105054372 LOC105054401 LOC105054419 LOC105054434
LOC105054437 LOC105054474 LOC105054492 LOC105054505 LOC105054525 LOC105054531 LOC105054533 LOC105054537 LOC105054547 LOC105054548 LOC105054563 LOC105054567 LOC105054589 LOC105054599 LOC105054611 LOC105054671 LOC105054677 LOC105054696 LOC105054701 LOC105054722 LOC105054723 LOC105054729 LOC105054731 LOC105054768 LOC105054775
LOC105054790 LOC105054805 LOC105054815 LOC105054817 LOC105054825 LOC105054831 LOC105054837 LOC105054856 LOC105054858 LOC105054861 LOC105054892 LOC105054905 LOC105054912 LOC105054915 LOC105054928 LOC105054967 LOC105054975 LOC105055000 LOC105055009 LOC105055025 LOC105055059 LOC105055095 LOC105055097 LOC105055120 LOC105055122
LOC105055137 LOC105055172 LOC105055188 LOC105055190 LOC105055208 LOC105055227 LOC105055229 LOC105055233 LOC105055234 LOC105055298 LOC105055301 LOC105055329 LOC105055338 LOC105055340 LOC105055350 LOC105055353 LOC105055368 LOC105055374 LOC105055399 LOC105055400 LOC105055445 LOC105055453 LOC105055469 LOC105055475 LOC105055478
LOC105055491 LOC105055492 LOC105055496 LOC105055516 LOC105055521 LOC105055530 LOC105055536 LOC105055537 LOC105055553 LOC105055572 LOC105055618 LOC105055626 LOC105055630 LOC105055658 LOC105055659 LOC105055688 LOC105055694 LOC105055719 LOC105055727 LOC105055749 LOC105055806 LOC105055818 LOC105055822 LOC105055830 LOC105055852
LOC105055856 LOC105055868 LOC105055880 LOC105055894 LOC105055901 LOC105055903 LOC105055905 LOC105055921 LOC105055925 LOC105055926 LOC105055935 LOC105055943 LOC105055952 LOC105055955 LOC105055963 LOC105055981 LOC105056021 LOC105056023 LOC105056028 LOC105056032 LOC105056049 LOC105056063 LOC105056067 LOC105056074 LOC105056082
LOC105056088 LOC105056096 LOC105056113 LOC105056123 LOC105056125 LOC105056126 LOC105056128 LOC105056155 LOC105056174 LOC105056183 LOC105056190 LOC105056192 LOC105056200 LOC105056216 LOC105056220 LOC105056239 LOC105056250 LOC105056253 LOC105056263 LOC105056274 LOC105056293 LOC105056327 LOC105056351 LOC105056388 LOC105056404
LOC105056419 LOC105056421 LOC105056426 LOC105056452 LOC105056468 LOC105056471 LOC105056484 LOC105056490 LOC105056505 LOC105056516 LOC105056530 LOC105056533 LOC105056593 LOC105056603 LOC105056619 LOC105056638 LOC105056646 LOC105056657 LOC105056674 LOC105056686 LOC105056687 LOC105056703 LOC105056704 LOC105056718 LOC105056728
LOC105056734 LOC105056736 LOC105056747 LOC105056765 LOC105056777 LOC105056784 LOC105056808 LOC105056809 LOC105056828 LOC105056831 LOC105056879 LOC105056881 LOC105056915 LOC105056920 LOC105056922 LOC105056923 LOC105056932 LOC105056957 LOC105056986 LOC105057014 LOC105057028 LOC105057033 LOC105057034 LOC105057036 LOC105057039
LOC105057048 LOC105057049 LOC105057058 LOC105057079 LOC105057082 LOC105057091 LOC105057102 LOC105057103 LOC105057116 LOC105057134 LOC105057156 LOC105057186 LOC105057214 LOC105057225 LOC105057235 LOC105057240 LOC105057242 LOC105057245 LOC105057258 LOC105057308 LOC105057315 LOC105057339 LOC105057349 LOC105057358 LOC105057374
LOC105057391 LOC105057440 LOC105057458 LOC105057479 LOC105057481 LOC105057541 LOC105057557 LOC105057565 LOC105057596 LOC105057601 LOC105057607 LOC105057638 LOC105057701 LOC105057725 LOC105057738 LOC105057742 LOC105057764 LOC105057773 LOC105057784 LOC105057787 LOC105057805 LOC105057814 LOC105057819 LOC105057823 LOC105057844
LOC105057852 LOC105057861 LOC105057863 LOC105057889 LOC105057906 LOC105057912 LOC105057919 LOC105057927 LOC105057950 LOC105057958 LOC105057964 LOC105057965 LOC105057983 LOC105057984 LOC105058007 LOC105058031 LOC105058034 LOC105058053 LOC105058055 LOC105058059 LOC105058116 LOC105058131 LOC105058135 LOC105058138 LOC105058145
LOC105058163 LOC105058165 LOC105058166 LOC105058169 LOC105058190 LOC105058191 LOC105058201 LOC105058208 LOC105058212 LOC105058220 LOC105058236 LOC105058281 LOC105058285 LOC105058302 LOC105058310 LOC105058352 LOC105058355 LOC105058363 LOC105058368 LOC105058372 LOC105058377 LOC105058386 LOC105058387 LOC105058396 LOC105058404
LOC105058411 LOC105058417 LOC105058442 LOC105058447 LOC105058451 LOC105058478 LOC105058491 LOC105058504 LOC105058519 LOC105058526 LOC105058527 LOC105058530 LOC105058531 LOC105058532 LOC105058534 LOC105058541 LOC105058570 LOC105058571 LOC105058577 LOC105058579 LOC105058594 LOC105058614 LOC105058646 LOC105058659 LOC105058681
LOC105058711 LOC105058712 LOC105058749 LOC105058755 LOC105058802 LOC105058813 LOC105058817 LOC105058836 LOC105058847 LOC105058859 LOC105058863 LOC105058880 LOC105058888 LOC105058903 LOC105058911 LOC105058919 LOC105058931 LOC105058971 LOC105058972 LOC105058985 LOC105059005 LOC105059006 LOC105059011 LOC105059014 LOC105059020
LOC105059036 LOC105059039 LOC105059042 LOC105059068 LOC105059070 LOC105059078 LOC105059087 LOC105059110 LOC105059113 LOC105059123 LOC105059128 LOC105059136 LOC105059150 LOC105059164 LOC105059178 LOC105059197 LOC105059198 LOC105059206 LOC105059210 LOC105059213 LOC105059219 LOC105059243 LOC105059246 LOC105059266 LOC105059273
LOC105059274 LOC105059280 LOC105059281 LOC105059299 LOC105059317 LOC105059321 LOC105059343 LOC105059349 LOC105059366 LOC105059385 LOC105059392 LOC105059409 LOC105059425 LOC105059432 LOC105059442 LOC105059445 LOC105059494 LOC105059513 LOC105059527 LOC105059545 LOC105059570 LOC105059572 LOC105059574 LOC105059590 LOC105059613
LOC105059617 LOC105059623 LOC105059631 LOC105059641 LOC105059654 LOC105059668 LOC105059671 LOC105059675 LOC105059688 LOC105059704 LOC105059733 LOC105059734 LOC105059743 LOC105059764 LOC105059781 LOC105059783 LOC105059801 LOC105059825 LOC105059836 LOC105059863 LOC105059896 LOC105059923 LOC105059928 LOC105059948 LOC105059958
LOC105059963 LOC105059980 LOC105059984 LOC105060002 LOC105060011 LOC105060012 LOC105060025 LOC105060045 LOC105060047 LOC105060079 LOC105060124 LOC105060125 LOC105060128 LOC105060139 LOC105060146 LOC105060147 LOC105060150 LOC105060151 LOC105060155 LOC105060163 LOC105060175 LOC105060177 LOC105060223 LOC105060234 LOC105060236
LOC105060243 LOC105060271 LOC105060301 LOC105060302 LOC105060321 LOC105060379 LOC105060380 LOC105060381 LOC105060417 LOC105060429 LOC105060430 LOC105060448 LOC105060461 LOC105060507 LOC105060548 LOC105060553 LOC105060563 LOC105060587 LOC105060633 LOC105060639 LOC105060641 LOC105060642 LOC105060644 LOC105060659 LOC105060682
LOC105060690 LOC105060716 LOC105060756 LOC105060775 LOC105060789 LOC105060822 LOC105060839 LOC105060845 LOC105060860 LOC105060869 LOC105060921 LOC105060972 LOC105060975 LOC105060988 LOC105060991 LOC105061021 LOC105061039 LOC105061043 LOC105061048 LOC105061062 LOC105061067 LOC105061068 LOC105061069 LOC105061082 LOC105061090
LOC105061102 LOC105061145 LOC105061155 LOC105061162 LOC105061164 LOC105061174 LOC105061177 LOC105061222 LOC105061229 LOC105061237 LOC105061292 LOC105061299 LOC105061302 LOC105061318 LOC105061325 LOC105061338 LOC105061346 LOC105061409 LOC105061422 LOC105061425 LOC105061456 LOC105061460 LOC105061467 LOC105061469 LOC105061492
LOC105061496 LOC105061497 LOC105061500 LOC105061502 LOC105061507 LOC105061511 LOC105061515 LOC105061517 LOC105061522 LOC105061537 LOC105061557 LOC105061567 LOC105061569 LOC105061577 LOC105061580 LOC105061583 psbC TRNAA-AGC TRNAA-CGC TRNAA-UGC TRNAF-GAA TRNAG-UCC TRNAL-AAG TRNAM-CAU TRNAP-AGG
TRNAP-CGG TRNAP-UGG TRNAQ-CUG TRNAR-CCU TRNAR-UCG TRNAR-UCU TRNAS-GCU TRNAT-CGU TRNAT-UGU
